A KEGG organism pathway
Organism: Bradyrhizobium sediminis (Prokaryotes > Bacteria > Alphaproteobacteria > Bradyrhizobium)
Projected from a reference pathway through KEGG orthologs, so not all of it need apply to this organism.
Only part of this genome's gene assignments is listed here.

Reaction sequence 1 (genes listed for only part of it)
1. D-Glucose 1-phosphate => ADP-glucose. Reaction R00948.
2. ADP-glucose => Amylose. ADP-glucose + Amylose <=> ADP + Amylose (R02421, EC 2.4.1.21). Catalysed by starch synthase: glgA (KMZ68_08805).
3. Amylose <=> Starch (R02110, EC 2.4.1.18). Catalysed by 1,4-alpha-glucan branching enzyme: glgB (KMZ68_06420).
4. Starch => Maltodextrin. Starch + n H2O <=> (n+1) Maltodextrin (R11261, EC 3.2.1.68). Catalysed by isoamylase: glgX (KMZ68_06415).
5. Maltodextrin <=> 1-alpha-D-[(1->4)-alpha-D-Glucosyl](n-1)-alpha-D-glucopyranoside. Reaction R01824.
6. 1-alpha-D-[(1->4)-alpha-D-Glucosyl](n-1)-alpha-D-glucopyranoside => alpha,alpha-Trehalose. 1-alpha-D-[(1->4)-alpha-D-Glucosyl](n-1)-alpha-D-glucopyranoside + H2O <=> alpha,alpha-Trehalose + Maltodextrin (R11256, EC 3.2.1.141). Catalysed by maltooligosyltrehalose trehalohydrolase: treZ (KMZ68_06410).

Further reactions
D-Glucose 1-phosphate => UDP-glucose. UTP + D-Glucose 1-phosphate <=> Diphosphate + UDP-glucose (R00289, EC 2.7.7.9). Catalysed by UTP--glucose-1-phosphate uridylyltransferase: KMZ68_23095.
Starch => D-Glucose 1-phosphate. Starch + Orthophosphate <=> Amylose + D-Glucose 1-phosphate (R02111, EC 2.4.1.1). Catalysed by 4-alpha-glucanotransferase: malQ (KMZ68_06435).
D-Glucose 1-phosphate <=> D-Glucose 6-phosphate (R08639, EC 5.4.2.2). Catalysed by phosphoglucomutase: pgm (KMZ68_21670); phosphomannomutase / phosphoglucomutase: KMZ68_24425.
D-Glucose 1-phosphate => CDP-glucose. CTP + D-Glucose 1-phosphate <=> Diphosphate + CDP-glucose (R00956, EC 2.7.7.33). Catalysed by glucose-1-phosphate cytidylyltransferase: KMZ68_20165.
D-Glucose => D-Glucose 6-phosphate. ATP + D-Glucose <=> ADP + D-Glucose 6-phosphate (R00299, EC 2.7.1.2). Catalysed by glucokinase: glk (KMZ68_08500).
D-Glucose 6-phosphate <=> D-Fructose 6-phosphate (R00771, EC 5.3.1.9). Catalysed by transaldolase / glucose-6-phosphate isomerase: KMZ68_06460.
alpha,alpha'-Trehalose 6-phosphate => alpha,alpha-Trehalose. alpha,alpha'-Trehalose 6-phosphate + H2O <=> alpha,alpha-Trehalose + Orthophosphate (R02778, EC 3.1.3.12). Catalysed by trehalose 6-phosphate phosphatase: otsB (KMZ68_02495).
Cellobiose => D-Glucose. Cellobiose + H2O <=> 2 D-Glucose (R00306, EC 3.2.1.21). Catalysed by beta-glucosidase: KMZ68_05755, KMZ68_08505.
Cellodextrin => Cellobiose + D-Glucose. Cellodextrin + (n-2) H2O <=> (n-2) D-Glucose + Cellobiose (R02887, EC 3.2.1.21). Catalysed by beta-glucosidase: KMZ68_05755, KMZ68_08505.
Starch <=> Dextrin + Maltose (R02112, EC 3.2.1.1). Catalysed by maltose alpha-D-glucosyltransferase / alpha-amylase: treS (KMZ68_06425).
Maltose <=> alpha,alpha-Trehalose (R01557, EC 5.4.99.16). Catalysed by maltose alpha-D-glucosyltransferase / alpha-amylase: treS.
Maltose => D-Glucose + Amylose. Amylose + n D-Glucose <=> n Maltose (R05196, EC 2.4.1.25). Catalysed by 4-alpha-glucanotransferase: malQ.
Maltodextrin => Maltose. Maltodextrin + H2O <=> Maltose (R11262, EC 3.2.1.1). Catalysed by maltose alpha-D-glucosyltransferase / alpha-amylase: treS.
beta-D-Glucoside => D-Glucose. beta-D-Glucoside + H2O <=> D-Glucose + ROH (R03527, EC 3.2.1.21). Catalysed by beta-glucosidase: KMZ68_05755, KMZ68_08505.

This pathway is Starch and sucrose metabolism - Bradyrhizobium sediminis.
KEGG pathway bsei00500
Class: Metabolism > Carbohydrate metabolism
